A KEGG organism pathway
Organism: Klebsiella michiganensis E718 (Prokaryotes > Bacteria > Enterobacteria > Klebsiella)
Derived from the reference map by orthology, which does not show that the pathway is active here.

Reaction sequence 1
1. Pyruvate + Thiamin diphosphate => 2-(alpha-Hydroxyethyl)thiamine diphosphate. Pyruvate + Thiamin diphosphate <=> 2-(alpha-Hydroxyethyl)thiamine diphosphate + CO2 (R00014, EC 1.2.4.1). Catalysed by pyruvate dehydrogenase E1 component: A225_0918.
2. 2-(alpha-Hydroxyethyl)thiamine diphosphate + Enzyme N6-(lipoyl)lysine <=> [Dihydrolipoyllysine-residue acetyltransferase] S-acetyldihydrolipoyllysine + Thiamin diphosphate (R03270, EC 1.2.4.1). Catalysed by pyruvate dehydrogenase E1 component: A225_0918.
3. [Dihydrolipoyllysine-residue acetyltransferase] S-acetyldihydrolipoyllysine <=> Acetyl-CoA + Enzyme N6-(dihydrolipoyl)lysine. Acetyl-CoA + Enzyme N6-(dihydrolipoyl)lysine <=> CoA + [Dihydrolipoyllysine-residue acetyltransferase] S-acetyldihydrolipoyllysine (R02569, EC 2.3.1.12). Catalysed by pyruvate dehydrogenase E2 component (dihydrolipoyllysine-residue acetyltransferase): A225_0919, A225_2958.
- Alternative to steps 1-3: Pyruvate => Acetyl-CoA. Pyruvate + CoA + NAD+ <=> Acetyl-CoA + CO2 + NADH + H+ (R00209, EC 1.2.1.104). Catalysed by pyruvate dehydrogenase E1 component: A225_0918; dihydrolipoyl dehydrogenase: A225_0920, A225_2957; pyruvate dehydrogenase E2 component (dihydrolipoyllysine-residue acetyltransferase): A225_0919, A225_2958. Alternatively: 2 Reduced ferredoxin + Acetyl-CoA + CO2 + 2 H+ <=> 2 Oxidized ferredoxin + Pyruvate + CoA (R01196, EC 1.2.7.1). Catalysed by pyruvate-ferredoxin/flavodoxin oxidoreductase: A225_2697, A225_3834. Alternatively: Pyruvate + CoA + Oxidized flavodoxin <=> Acetyl-CoA + CO2 + Reduced flavodoxin (R10866, EC 1.2.8.1). Catalysed by pyruvate-ferredoxin/flavodoxin oxidoreductase: A225_2697, A225_3834.
4. Enzyme N6-(dihydrolipoyl)lysine <=> Enzyme N6-(lipoyl)lysine. Enzyme N6-(dihydrolipoyl)lysine + NAD+ <=> Enzyme N6-(lipoyl)lysine + NADH + H+ (R07618, EC 1.8.1.4). Catalysed by dihydrolipoyl dehydrogenase: A225_0920, A225_2957.

Reaction sequence 2
1. Acetyl-CoA <=> Acetyl phosphate. Acetyl-CoA + Orthophosphate <=> CoA + Acetyl phosphate (R00230, EC 2.3.1.8). Catalysed by phosphotransacetylase: A225_4309; phosphate acetyltransferase: A225_4189; putative phosphotransacetylase: A225_0653.
2. Acetyl phosphate <=> Acetate. ATP + Acetate <=> ADP + Acetyl phosphate (R00315, EC 2.7.2.1). Catalysed by acetate kinase: A225_4188.

Reaction sequence 3
1. Phosphoenolpyruvate + CO2 => Oxaloacetate. Orthophosphate + Oxaloacetate <=> H2O + Phosphoenolpyruvate + CO2 (R00345, EC 4.1.1.31). Catalysed by phosphoenolpyruvate carboxylase: A225_0110.
2. Oxaloacetate <=> (S)-Malate. (S)-Malate + NAD+ <=> Oxaloacetate + NADH + H+ (R00342, EC 1.1.1.37). Catalysed by malate dehydrogenase: A225_5255.

Further reactions
- (S)-Malate <=> Pyruvate + CO2. (S)-Malate + NADP+ <=> Pyruvate + CO2 + NADPH + H+ (R00216, EC 1.1.1.40). Catalysed by malate dehydrogenase (oxaloacetate-decarboxylating)(NADP+): A225_4315.
- Pyruvate <=> Phosphoenolpyruvate. ATP + Pyruvate + H2O <=> AMP + Phosphoenolpyruvate + Orthophosphate (R00199, EC 2.7.9.2). Catalysed by pyruvate, water dikinase: A225_3448.
- Phosphoenolpyruvate => Pyruvate. ATP + Pyruvate <=> ADP + Phosphoenolpyruvate (R00200, EC 2.7.1.40). Catalysed by pyruvate kinase: A225_3427, A225_3666.
- Acetyl phosphate => Acetate. Acetyl phosphate + H2O <=> Acetate + Orthophosphate (R00317, EC 3.6.1.7). Catalysed by acylphosphatase: A225_2102.
- Acetyl-CoA + Formate <=> Pyruvate. Acetyl-CoA + Formate <=> CoA + Pyruvate (R00212, EC 2.3.1.54). Catalysed by formate C-acetyltransferase: A225_2033.
- Acetate <=> Acetyl adenylate. ATP + Acetate <=> Diphosphate + Acetyl adenylate (R00316, EC 6.2.1.1). Catalysed by acetyl-CoA synthetase: A225_0358.
- Acetyl adenylate <=> Acetyl-CoA. Acetyl adenylate + CoA <=> AMP + Acetyl-CoA (R00236, EC 6.2.1.1). Catalysed by acetyl-CoA synthetase: A225_0358.
- Acetyl-CoA => Acetoacetyl-CoA. 2 Acetyl-CoA <=> CoA + Acetoacetyl-CoA (R00238, EC 2.3.1.9). Catalysed by acetyl-CoA C-acetyltransferase: A225_4827, A225_4874.
- Acetyl-CoA => (R)-2-Hydroxybutane-1,2,4-tricarboxylate. Acetyl-CoA + H2O + 2-Oxoglutarate <=> (R)-2-Hydroxybutane-1,2,4-tricarboxylate + CoA (R00271, EC 2.3.3.14). Catalysed by homocitrate synthase NifV: A225_3846.
- Acetyl-CoA => (S)-Malate. (S)-Malate + CoA <=> Acetyl-CoA + H2O + Glyoxylate (R00472, EC 2.3.3.9). Catalysed by malate synthase: A225_0272.
- (S)-Malate <=> Pyruvate. (S)-Malate + NAD+ <=> Pyruvate + CO2 + NADH + H+ (R00214, EC 1.1.1.38). Catalysed by malate dehydrogenase (oxaloacetate-decarboxylating): A225_2894, A225_3670.
- Pyruvate => Acetate. Pyruvate + Ubiquinone + H2O <=> Acetate + Ubiquinol + CO2 (R03145, EC 1.2.5.1). Catalysed by pyruvate dehydrogenase (quinone): A225_2000.
- Acetyl-CoA => Malonyl-CoA. ATP + Acetyl-CoA + HCO3- <=> ADP + Orthophosphate + Malonyl-CoA (R00742, EC 6.4.1.2). Catalysed by acetyl-CoA carboxylase, biotin carboxylase subunit: A225_2589, A225_5278; acetyl-CoA carboxylase carboxyl transferase subunit alpha: A225_1015; acetyl-CoA carboxylase carboxyl transferase subunit beta: A225_4216; acetyl-CoA carboxylase biotin carboxyl carrier protein: A225_2588, A225_5277.
- Acetyl-CoA <=> Acetate. Acetyl-CoA + Propanoate <=> Acetate + Propanoyl-CoA (R00928, EC 2.8.3.1). Catalysed by propionate CoA-transferase: A225_4872.
- Acetyl-CoA => alpha-Isopropylmalate. alpha-Isopropylmalate + CoA <=> Acetyl-CoA + 3-Methyl-2-oxobutanoic acid + H2O (R01213, EC 2.3.3.13). Catalysed by 2-isopropylmalate synthase: A225_0880, A225_4542.
- Pyruvate <=> (R)-Lactate. (R)-Lactate + Quinone <=> Pyruvate + Hydroquinone (R11591, EC 1.1.5.12). Catalysed by D-lactate dehydrogenase (quinone): A225_4023.
- (R)-Lactate <=> Pyruvate. (R)-Lactate + NAD+ <=> Pyruvate + NADH + H+ (R00704, EC 1.1.1.28). Catalysed by D-lactate dehydrogenase (quinone): A225_4023; D-lactate dehydrogenase: A225_2705.
- Oxaloacetate <=> Phosphoenolpyruvate. ATP + Oxaloacetate <=> ADP + Phosphoenolpyruvate + CO2 (R00341, EC 4.1.1.49). Catalysed by phosphoenolpyruvate carboxykinase (ATP): A225_3563, A225_5398.
- Phosphoenolpyruvate => Pyruvate. Nucleoside triphosphate + Pyruvate <=> NDP + Phosphoenolpyruvate (R02320, EC 2.7.1.40). Catalysed by pyruvate kinase: A225_3427, A225_3666.
- Oxaloacetate => Pyruvate. Oxaloacetate + 2 Sodium cation <=> Pyruvate + CO2 + 2 Sodium cation (R12212, EC 7.2.4.2). Catalysed by oxaloacetate decarboxylase (Na+ extruding) subunit alpha: A225_0827, A225_5248; oxaloacetate decarboxylase (Na+ extruding) subunit gamma: A225_0828, A225_5249; carboxybiotin decarboxylase: A225_0826, A225_5247.
- (S)-Malate <=> Fumarate. (S)-Malate <=> Fumarate + H2O (R01082, EC 4.2.1.2). Catalysed by fumarate hydratase D: A225_3426; fumarate hydratase, class I: A225_1751, A225_3254; fumarate hydratase, class II: A225_3253.
- Fumarate => Succinate. Quinone + Succinate <=> Hydroquinone + Fumarate (R02164, EC 1.3.5.1). Catalysed by succinate dehydrogenase flavoprotein subunit: A225_0423; succinate dehydrogenase iron-sulfur subunit: A225_0422; succinate dehydrogenase subunit C: A225_0421; succinate dehydrogenase subunit D: A225_0420.
- (S)-Malate <=> Oxaloacetate. (S)-Malate + FAD <=> Oxaloacetate + FADH2 (R01257, EC 1.1.5.4). Catalysed by malate dehydrogenase (quinone): A225_3210, A225_4114.
- (S)-Lactate => Pyruvate. (S)-Lactate + 2 Ferricytochrome c <=> Pyruvate + 2 Ferrocytochrome c + 2 H+ (R00196, EC 1.1.2.3). Catalysed by L-lactate dehydrogenase (cytochrome): A225_5629.
- (S)-Lactate <=> Pyruvate. (S)-Lactate + NAD+ <=> Pyruvate + NADH + H+ (R00703, EC 1.1.1.27). Catalysed by L-lactate dehydrogenase: A225_3114.
- Ethanol <=> Acetaldehyde. Ethanol + NADP+ <=> Acetaldehyde + NADPH + H+ (R00746, EC 1.1.1.2). Catalysed by alcohol/geraniol dehydrogenase (NADP+): A225_0562; alcohol dehydrogenase (NADP+): A225_5712.
- Acetaldehyde <=> Acetyl-CoA. Acetaldehyde + CoA + NAD+ <=> Acetyl-CoA + NADH + H+ (R00228, EC 1.2.1.10). Catalysed by acetaldehyde dehydrogenase (acetylating): A225_0659; aldehyde dehydrogenase: A225_4306; acetaldehyde dehydrogenase / alcohol dehydrogenase: A225_3491; acetaldehyde dehydrogenase: A225_3412.
- Acetaldehyde <=> Acetate. Acetaldehyde + NADP+ + H2O <=> Acetate + NADPH + H+ (R00711, EC 1.2.1.-). Catalysed by aldehyde dehydrogenase: A225_4518.
- Ethanol <=> Acetaldehyde. Ethanol + NAD+ <=> Acetaldehyde + NADH + H+ (R00754, EC 1.1.1.1). Catalysed by alcohol dehydrogenase: A225_0071; S-(hydroxymethyl)glutathione dehydrogenase / alcohol dehydrogenase: A225_2789; alcohol dehydrogenase: A225_4304; acetaldehyde dehydrogenase / alcohol dehydrogenase: A225_3491; alcohol dehydrogenase, propanol-preferring: A225_2888.
- (R)-S-Lactoylglutathione => (R)-Lactate. (R)-S-Lactoylglutathione + H2O <=> Glutathione + (R)-Lactate (R01736, EC 3.1.2.6). Catalysed by hydroxyacylglutathione hydrolase: A225_1045, A225_2057.
- (R)-Lactaldehyde <=> Methylglyoxal. (R)-Lactaldehyde + NAD+ <=> Methylglyoxal + NADH + H+ (R02527, EC 1.1.1.79). Catalysed by glyoxylate/hydroxypyruvate reductase: A225_2272, A225_4496.
- Methylglyoxal => Pyruvate. Methylglyoxal + NAD+ + H2O <=> Pyruvate + NADH + H+ (R00203, EC 1.2.1.22). Catalysed by lactaldehyde dehydrogenase / glycolaldehyde dehydrogenase: A225_2777.
- (S)-Lactaldehyde => (S)-Lactate. (S)-Lactaldehyde + NAD+ + H2O <=> (S)-Lactate + NADH + H+ (R01446, EC 1.2.1.22). Catalysed by lactaldehyde dehydrogenase / glycolaldehyde dehydrogenase: A225_2777.
- (R)-S-Lactoylglutathione <=> Methylglyoxal. (R)-S-Lactoylglutathione <=> Glutathione + Methylglyoxal (R02530, EC 4.4.1.5). Catalysed by lactoylglutathione lyase: A225_3295, A225_3330, A225_4870.

Other genes on the map
- A225_5582: 2-ketogluconate 6-phosphate reductase [K00090; EC 1.1.1.79, 1.1.1.81, 1.1.1.215]
- A225_3596: Fumarylacetoacetate hydrolase [K29029; EC 5.3.2.2]

Compounds on the reference map, across all species
Pyruvate; Acetyl-CoA; Acetate; Oxaloacetate; Succinate; Formate; Thiamin diphosphate; Phosphoenolpyruvate; Malonyl-CoA; Acetaldehyde; Fumarate; (S)-Malate; (S)-Lactate; Acetyl phosphate; (R)-Lactate; Acetoacetyl-CoA; (S)-Lactaldehyde; Ethanol; Methylglyoxal; (R)-Lactaldehyde; (R)-2-Hydroxybutane-1,2,4-tricarboxylate; (R)-2-Ethylmalate; alpha-Isopropylmalate; Acetylenedicarboxylate; (R)-S-Lactoylglutathione; 2-Hydroxyethylenedicarboxylate; 2-(alpha-Hydroxyethyl)thiamine diphosphate; Acetyl adenylate; 2-Propylmalate; Enzyme N6-(lipoyl)lysine; Enzyme N6-(dihydrolipoyl)lysine; [Dihydrolipoyllysine-residue acetyltransferase] S-acetyldihydrolipoyllysine

This pathway is Pyruvate metabolism - Klebsiella michiganensis E718.
KEGG pathway koe00620
Class: Metabolism > Carbohydrate metabolism

Modules complete in this genome
- Phosphate acetyltransferase-acetate kinase pathway, acetyl-CoA => acetate (M00579)
- CAM (Crassulacean acid metabolism), dark (M00168)
- Pyruvate oxidation, pyruvate => acetyl-CoA (M00307)

Related pathways
- Glycolysis / Gluconeogenesis; Citrate cycle (TCA cycle); Fatty acid biosynthesis; Alanine, aspartate and glutamate metabolism; Glycine, serine and threonine metabolism; Valine, leucine and isoleucine biosynthesis; Lysine biosynthesis; Glyoxylate and dicarboxylate metabolism; Propanoate metabolism; Butanoate metabolism; Nicotinate and nicotinamide metabolism
